Carbapenem biosynthesis - Sinorhizobium medicae
KEGG pathway smd00332
Organism: Sinorhizobium medicae (Prokaryotes > Bacteria > Alphaproteobacteria > Sinorhizobium)
Derived from the reference map by orthology, which does not show that the pathway is active here.
Class: Metabolism > Biosynthesis of other secondary metabolites

## Reactions
L-Glutamate => L-Glutamyl 5-phosphate. ATP + L-Glutamate <=> ADP + L-Glutamyl 5-phosphate (R00239, EC 2.7.2.11). Catalysed by glutamate 5-kinase: Smed_3010.
L-Glutamyl 5-phosphate => L-Glutamate 5-semialdehyde. L-Glutamate 5-semialdehyde + Orthophosphate + NADP+ <=> L-Glutamyl 5-phosphate + NADPH + H+ (R03313, EC 1.2.1.41). Catalysed by glutamate-5-semialdehyde dehydrogenase: Smed_3011.
